Organism: Phaetusa simplex. Proteins placed by automatic annotation (unreviewed entries).

Member: ribonucleoside-diphosphate reductase (EC 1.17.4.1). Genes: Rrm1_1 (PHASIM_R06700, A0A7L4BBN2)
  a 2'-deoxyribonucleoside 5'-diphosphate + [thioredoxin]-disulfide + H2O = a ribonucleoside 5'-diphosphate + [thioredoxin]-dithiol [RHEA:23252]

Pathway: DNA replication (genetic information processing) in Phaetusa simplex.
